Sucrose biosynthesis

Organism: Solanum lycopersicum
Source: Plant Reactome R-SLY-1119465; GO: sucrose biosynthetic process (GO:0005986)

Inferred computationally, by protein orthology, from the curated rice pathway; names of forms and residue numbers follow that pathway's proteins.

Parent pathway: Carbohydrate metabolism

Steps, following the curated links (steps without a link are placed after those that make their inputs):

Step 1. Phosphoglucomutase
Reaction: G6P -> G1P
Takes place in: cytosol
Enzyme or catalyst: phosphoglucomutase, phosphoglucomutase activity (EC 5.4.2.2)
Where:
  G6P = alpha-D-glucose 6-phosphate(2-)
  G1P = alpha-D-glucose 1-phosphate(2-)
  phosphoglucomutase = any of LOC101267885, LOC101267287
Follows, from another pathway: UTP--glucose-1-phosphate uridylyltransferase (in Galactose degradation II)
Followed by: step 2
Leads on, in another pathway, to: UTP--glucose-1-phosphate uridylyltransferase (in Galactose degradation II); alpha-D-glucose 6-phosphate <=> fructose-6-phosphate [cytosol] (in Cytosolic glycolysis); ADP-glucose pyrophosphorylase (AGPase) (in Starch biosynthesis); Glucose-1-phosphate adenylyltransferase (amyloplast) (in Starch biosynthesis)

Step 2. UTP--glucose-1-phosphate uridylyltransferase
Reaction: G1P + UTP -> PPi + UDP-Glc
Takes place in: cytosol
Where:
  UDP-Glc = UDP-alpha-D-glucose(2-)

Step 3. Sucrose-phosphate synthase
Reaction: UDP-Glc + Fru(6)P -> UDP + sucrose-6-phosphate
Takes place in: cytosol
Enzyme or catalyst: sucrose-phosphate synthase, sucrose-phosphate synthase activity (EC 2.4.1.14)
Where:
  Fru(6)P = beta-D-fructofuranose 6-phosphate(2-)
  sucrose-6-phosphate = sucrose 6(F)-phosphate
  sucrose-phosphate synthase = any of Homologues of sucrose-phosphate synthase (LOC_OS08G20660.1), LOC101055573
  Homologues of sucrose-phosphate synthase (LOC_OS08G20660.1) = any of sps, LOC101055611
Follows, from another pathway: UTP--glucose-1-phosphate uridylyltransferase (in Galactose degradation II)
Followed by: step 4

Step 4. Sucrose-phosphatase
Reaction: H2O + sucrose-6-phosphate -> Pi + Suc
Takes place in: cytosol
Enzyme or catalyst: Homologues of sucrose-phosphatase (LOC_OS01G27880.1), sucrose-phosphate phosphatase activity (EC 3.1.3.24)
Where:
  Suc = sucrose
  Homologues of sucrose-phosphatase (LOC_OS01G27880.1) = any of LOC543710, LOC778279

Step 5. Sucrose synthase
Reaction: Fru + UDP-Glc -> Suc + UDP
Takes place in: cytosol
Enzyme or catalyst: sucrose synthase, sucrose synthase activity (EC 2.4.1.13)
Where:
  Fru = D-fructose
  sucrose synthase = any of Homologues of sucrose synthase (LOC_OS07G42490.1), Solyc02g081300.3
  Homologues of sucrose synthase (LOC_OS07G42490.1) = any of sus3, LOC543961
Follows, from another pathway: UDP-glucose 4-epimerase (in Galactose degradation II); UTP--glucose-1-phosphate uridylyltransferase (in Galactose degradation II)
Leads on, in another pathway, to: UTP--glucose-1-phosphate uridylyltransferase (in Galactose degradation II)

Participating genes (10): LOC101055573, LOC101055611, LOC101267287, LOC101267885, LOC543710, LOC543961, LOC778279, Solyc02g081300.3, sps, sus3